Cobalamine/B12 biosynthesis in Methylobacter S3L5C

Genome GCF_022788635.1 (Gammaproteobacteria); 19 of 24 orthologous groups present.

- CysG, Uroporphyrinogen-III C-methyltransferase (COG0007; EC 2.1.1.107): KKZ03_RS10475 (WP_243221601.1, 464 aa)
- CobF, Precorrin-2 methylase (COG2243; EC 2.1.1.130): KKZ03_RS12365 (WP_243217149.1, 244 aa)
- CobJ, Precorrin-3B methylase (COG1010; EC 2.1.1.131): KKZ03_RS12350 (WP_243217146.1, 515 aa)
- CobM, Precorrin-4 methylase (COG2875; EC 2.1.1.133;EC 2.1.1.271): KKZ03_RS12360 (WP_243217148.1, 260 aa)
- CobK, Precorrin-6x reductase (COG2099; EC 1.3.1.54): KKZ03_RS12350 (WP_243217146.1, 515 aa)
- CobL, Precorrin-6B methylase 1 (COG2241; EC 2.1.1.132): KKZ03_RS12380 (WP_243217152.1, 246 aa)
- CobH, Precorrin-8X methylmutase CbiC/CobH (COG2082; EC 5.4.99.61): KKZ03_RS12375 (WP_243217151.1, 543 aa)
- CobB, Cobyrinic acid a,c-diamide synthase (COG1797; EC 6.3.5.9;EC6.3.5.11): KKZ03_RS12340 (WP_243217144.1, 435 aa)
- CobN, Cobalamin biosynthesis protein CobN, Mg-chelatase (COG1429; EC 6.6.1.2): KKZ03_RS12395 (WP_243217155.1, 1349 aa)
- CobT2, Cobalamin biosynthesis cobaltochelatase CobT subunit (COG4547; EC 6.6.1.2): KKZ03_RS13815 (WP_243217403.1, 583 aa)
- BtuR, ATP:corrinoid adenosyltransferase (COG2109; EC 2.5.1.17): KKZ03_RS06170 (WP_243220646.1, 178 aa)
- CobQ, Cobyric acid synthase (COG1492; EC 6.3.5.10): KKZ03_RS12330 (WP_243217142.1, 477 aa), KKZ03_RS16965 (WP_243217969.1, 466 aa)
- CbiB, Cobalamin biosynthesis protein CobD/CbiB (COG1270; EC 6.3.1.10): KKZ03_RS16970 (WP_243217970.1, 297 aa)
- CobU, Adenosyl cobinamide kinase/adenosyl cobinamide phosphate guanylyltransferase (COG2087; EC 2.7.7.62;EC 2.7.1.156): KKZ03_RS16975 (WP_243217971.1, 165 aa)
- CobS, Cobalamin synthase CobS (adenosylcobinamide-GDP ribazoletransferase) (COG0368; EC 2.7.8.26): KKZ03_RS16950 (WP_243217966.1, 248 aa)
- SirB, Sirohydrochlorin ferrochelatase (COG2138; EC 4.99.1.3): KKZ03_RS12375 (WP_243217151.1, 543 aa)
- CbiG, Cobalt-precorrin 5A hydrolase (COG2073; EC 3.7.1.12): KKZ03_RS12355 (WP_243217147.1, 248 aa)
- CbiD, Cobalt-precorrin-5B methyltransferase (COG1903; EC 2.1.1.195): KKZ03_RS12370 (WP_243217150.1, 381 aa)
- CobT, NaMN:DMB phosphoribosyltransferase (COG2038; EC 2.4.2.21): KKZ03_RS17885 (WP_243218140.1, 344 aa)
Not found in this genome: CobL (COG2242), PduO (COG2096), CobY (COG2266), CbiK (COG4822), CbiZ (COG1865)
